Aminobenzoate degradation - Marivirga harenae
KEGG pathway mhaa00627
Organism: Marivirga harenae (Prokaryotes > Bacteria > Bacteroidota > Marivirga)
Derived from the reference map by orthology, which does not show that the pathway is active here.
Class: Metabolism > Xenobiotics biodegradation and metabolism

[Reactions]
Crotonoyl-CoA => (S)-3-Hydroxybutanoyl-CoA. (S)-3-Hydroxybutanoyl-CoA <=> Crotonoyl-CoA + H2O (R03026, EC 4.2.1.17). Catalysed by enoyl-CoA hydratase: Q3Y49_11780.
Benzonitrile => Benzoate. Benzonitrile + 2 H2O <=> Benzoate + Ammonia (R05591, EC 3.5.5.1). Catalysed by nitrilase: Q3Y49_18345.
Benzamide => Benzoate. Benzamide + H2O <=> Benzoate + Ammonia (R05590, EC 3.5.1.4). Catalysed by amidase: Q3Y49_12635.
